Organism: Mus musculus (translated from human by orthology)

Regulation collected from pathway and interaction resources:
- Signalling regulators without a cited paper, each inhibits [this gene product]: Tpi1 [Wang]
- Sp1 induces transcription of [this gene product] [TRRUST, DoRothEA confidence D; PMID 17805539]
- Sp3 (Transcription factor Sp3) induces transcription of [this gene product] [TRRUST, DoRothEA confidence D; PMID 17805539]
- Binding partners, no direction known: Foxo6 [KEGG]; [this gene product] [HINT, HPRD; PMID 16803458, 19555658, 1590793]

Target: Tymp
Identifier: Q99N42
Protein name: Thymidine phosphorylase